Mycolic acid biosynthesis in Murinocardiopsis flavida

Class: Lipid metabolism. Proteins placed by automatic annotation (unreviewed entries).

Member: enoyl-[acyl-carrier-protein] reductase (NADH) (EC 1.3.1.9). Genes: CLV63_106158 (A0A2P8DLL3)
  a 2,3-saturated acyl-[ACP] + NAD(+) = a (2E)-enoyl-[ACP] + NADH + H(+) [RHEA:10240]
